EMBL GEMs Streptomyces pristinaespiralis HCCB 10218: Methionine Metabolism
Organism: Streptomyces pristinaespiralis HCCB 10218
17 reactions and 12 genes.
The model file names no subsystems; reactions are grouped by the subsystem or pathway that their identifiers have in BiGG, VMH, KEGG or MetaCyc, so a group may be only a fragment of its pathway.

- L-Homoserine + Succinyl-CoA => CoA + O-Succinyl-L-homoserine in the cytosol. Homoserine O-succinyltransferase (EC 2.3.1.46), no gene assigned.
- L-Cysteine + O-Succinyl-L-homoserine => L-Cystathionine + H+ + Succinate in the cytosol. O-succinylhomoserine lyase (L-cysteine) (EC 2.5.1.48), encoded by H3L99_RS17820 [WP_005315072_1].
- L-Cystathionine + H2O => 2-Oxobutanoate + L-Cysteine + Ammonium in the cytosol. Cystathionine g lyase (EC 4.4.1.1), encoded by H3L99_RS17820 [WP_005315072_1].
- L-Cystathionine + H2O => L-Homocysteine + Ammonium + Pyruvate in the cytosol. Cystathionine b-lyase (EC 4.4.1.8), encoded by WP_005314544.1 or H3L99_RS17820 [WP_005315072_1].
- S-Adenosyl-L-homocysteine + H2O <=> Adenosine + L-Homocysteine in the cytosol. Adenosylhomocysteinase (EC 3.3.1.1), encoded by ahcY [WP_053556620_1] or ahcY [WP_053557236_1].
- L-Homocysteine + L-Serine => L-Cystathionine + H2O in the cytosol. Cystathionine beta synthase (EC 4.2.1.22), encoded by H3L99_RS14535 [WP_053557211_1].
- S-Adenosyl-L-methionine + L-Homocysteine => S-Adenosyl-L-homocysteine + H+ + L-Methionine in the cytosol. Homocysteine S-methyltransferase (EC 2.1.1.10), encoded by mmuM [WP_005310618_1] or H3L99_RS20230 [WP_053557047_1].
- S-Adenosyl-L-methionine + Cytosine <=> S-Adenosyl-L-homocysteine + H+ + 5-Methylcytosine in the cytosol. Cytosine 5 methyltransferase (EC 2.1.1.37), no gene assigned.
- ATP + H2O + L-Methionine => S-Adenosyl-L-methionine + Phosphate + Diphosphate in the cytosol. Methionine adenosyltransferase (EC 2.5.1.6), encoded by metK [WP_005319909_1].
- H2O + L-Methionine => 2-Oxobutanoate + Ammonium + Methanethiol in the cytosol. Methionine g lyase (EC 4.4.1.11), encoded by H3L99_RS05405 [WP_005320297_1].
- Hydrogen peroxide + L-Methionine => H2O + L-Methionine Sulfoxide in the cytosol. Methionine oxidation (spontaneous), spontaneous (no gene).
- L-Methionine Sulfoxide + Reduced thioredoxin => H2O + L-Methionine + Oxidized thioredoxin in the cytosol. L-methionine-S-oxide reductase (EC 1.8.4.14), encoded by (trxA [WP_005308334_1] and msrA [WP_005312862_1]) or (trxA [WP_005311721_1] and msrA [WP_005312862_1]) or (msrA [WP_005312862_1] and trxA [WP_037774197_1]).
- Hydrogen peroxide + L-Methionine => H2O + L-methionine-R-sulfoxide in the cytosol. Methionine oxidation 2 (spontaneous), spontaneous (no gene).
- L-methionine-R-sulfoxide + Reduced thioredoxin => H2O + L-Methionine + Oxidized thioredoxin in the cytosol. L-methionine-R-sulfoxide reductase (EC 1.8.4.14), encoded by msrB [WP_005310423_1].
- 5-Methyltetrahydrofolate + L-Homocysteine => H+ + L-Methionine + 5,6,7,8-Tetrahydrofolate in the cytosol. Methionine synthase (EC 2.1.1.13), encoded by metH [WP_005321881_1].
- Hydrogen sulfide + O-Succinyl-L-homoserine => H+ + L-Homocysteine + Succinate in the cytosol. O-succinylhomoserine lyase (H2S) (EC 2.5.1.48), encoded by H3L99_RS17820 [WP_005315072_1].
- H2O + O-Succinyl-L-homoserine => 2-Oxobutanoate + H+ + Ammonium + Succinate in the cytosol. O succinylhomoserine lyase  elimination   reversible (EC 4.2.99.9), encoded by H3L99_RS17820 [WP_005315072_1].